Nucleotide metabolism > purines > GMP biosynthesis > AMP deaminase activities > membrane-associated AMP deaminase (FAC1)
Utricularia gibba, MapMan bin assignment (PLAZA 5.0)

Identifier: 6.1.2.1.1
Parent bin: Nucleotide metabolism > purines > GMP biosynthesis > AMP deaminase activities

Genes assigned to this bin (2):
- unitig_37.g12654
- unitig_8.g3205
